# Glycolysis / Gluconeogenesis - Mycolicibacterium sp. HK-90
KEGG pathway myh00010
Organism: Mycolicibacterium sp. HK-90 (Prokaryotes > Bacteria > Actinomycetota > Mycolicibacterium)
Derived from the reference map by orthology, which does not show that the pathway is active here.
Class: Metabolism > Carbohydrate metabolism

Glycolysis (Embden-Meyerhof pathway), glucose => pyruvate (module M00001, complete in this genome)
1. alpha-D-Glucose => alpha-D-Glucose 6-phosphate. ATP + alpha-D-Glucose <=> ADP + alpha-D-Glucose 6-phosphate (R01786, EC 2.7.1.2). Catalysed by glucokinase: QU592_06325. Alternatively: Polyphosphate + alpha-D-Glucose <=> Polyphosphate + alpha-D-Glucose 6-phosphate (R02189, EC 2.7.1.63). Catalysed by polyphosphate glucokinase: QU592_13200.
2. alpha-D-Glucose 6-phosphate <=> D-Fructose 6-phosphate (R13199, EC 5.3.1.9). Catalysed by glucose-6-phosphate isomerase: pgi (QU592_25085).
3. D-Fructose 6-phosphate => D-Fructose 1,6-bisphosphate. ATP + D-Fructose 6-phosphate <=> ADP + D-Fructose 1,6-bisphosphate (R00756, EC 2.7.1.11). Catalysed by ATP-dependent phosphofructokinase / diphosphate-dependent phosphofructokinase: QU592_11030.
4. D-Fructose 1,6-bisphosphate <=> Glycerone phosphate + D-Glyceraldehyde 3-phosphate (R01068, EC 4.1.2.13). Catalysed by fructose-bisphosphate aldolase, class I: QU592_16460; fructose-bisphosphate aldolase, class II: fbaA (QU592_03940).
5. Glycerone phosphate <=> D-Glyceraldehyde 3-phosphate. D-Glyceraldehyde 3-phosphate <=> Glycerone phosphate (R01015, EC 5.3.1.1). Catalysed by triosephosphate isomerase (TIM): tpiA (QU592_14540).
6. D-Glyceraldehyde 3-phosphate <=> 3-Phospho-D-glyceroyl phosphate. D-Glyceraldehyde 3-phosphate + Orthophosphate + NAD+ <=> 3-Phospho-D-glyceroyl phosphate + NADH + H+ (R01061, EC 1.2.1.12). Catalysed by glyceraldehyde 3-phosphate dehydrogenase (phosphorylating): QU592_02115, gap (QU592_14530).
7. 3-Phospho-D-glyceroyl phosphate <=> 3-Phospho-D-glycerate. ATP + 3-Phospho-D-glycerate <=> ADP + 3-Phospho-D-glyceroyl phosphate (R01512, EC 2.7.2.3). Catalysed by phosphoglycerate kinase: QU592_14535.
8. 3-Phospho-D-glycerate <=> 2-Phospho-D-glycerate. 2-Phospho-D-glycerate <=> 3-Phospho-D-glycerate (R01518, EC 5.4.2.11). Catalysed by 2,3-bisphosphoglycerate-dependent phosphoglycerate mutase: QU592_04895.
9. 2-Phospho-D-glycerate <=> Phosphoenolpyruvate. 2-Phospho-D-glycerate <=> Phosphoenolpyruvate + H2O (R00658, EC 4.2.1.11). Catalysed by enolase 1/2/3: eno (QU592_24345).
10. Phosphoenolpyruvate => Pyruvate. ATP + Pyruvate <=> ADP + Phosphoenolpyruvate (R00200, EC 2.7.1.40). Catalysed by pyruvate kinase: pyk (QU592_15285).

Gluconeogenesis, oxaloacetate => fructose-6P (module M00003, complete in this genome)
1. Oxaloacetate => Phosphoenolpyruvate. GTP + Oxaloacetate <=> GDP + Phosphoenolpyruvate + CO2 (R00431, EC 4.1.1.32). Catalysed by phosphoenolpyruvate carboxykinase (GTP): QU592_01130. Alternatively: ITP + Oxaloacetate <=> IDP + Phosphoenolpyruvate + CO2 (R00726, EC 4.1.1.32). Catalysed by phosphoenolpyruvate carboxykinase (GTP): QU592_01130.
2. Phosphoenolpyruvate <=> 2-Phospho-D-glycerate. Reaction R00658 (eno), as in step 9 of module M00001.
3. 2-Phospho-D-glycerate <=> 3-Phospho-D-glycerate. Reaction R01518 (QU592_04895), as in step 8 of module M00001.
4. 3-Phospho-D-glycerate <=> 3-Phospho-D-glyceroyl phosphate. Reaction R01512 (QU592_14535), as in step 7 of module M00001.
5. 3-Phospho-D-glyceroyl phosphate <=> D-Glyceraldehyde 3-phosphate. Reaction R01061 (QU592_02115, gap), as in step 6 of module M00001.
6. D-Glyceraldehyde 3-phosphate <=> Glycerone phosphate. Reaction R01015 (tpiA), as in step 5 of module M00001.
7. Glycerone phosphate + D-Glyceraldehyde 3-phosphate <=> D-Fructose 1,6-bisphosphate. Reaction R01068 (QU592_16460, fbaA), as in step 4 of module M00001.
8. D-Fructose 1,6-bisphosphate => D-Fructose 6-phosphate. D-Fructose 1,6-bisphosphate + H2O <=> D-Fructose 6-phosphate + Orthophosphate (R00762, EC 3.1.3.11). Catalysed by fructose-1,6-bisphosphatase II: glpX (QU592_23680).

Pyruvate oxidation, pyruvate => acetyl-CoA (module M00307, complete in this genome)
1. Pyruvate + Thiamin diphosphate => 2-(alpha-Hydroxyethyl)thiamine diphosphate. Pyruvate + Thiamin diphosphate <=> 2-(alpha-Hydroxyethyl)thiamine diphosphate + CO2 (R00014, EC 1.2.4.1). Catalysed by pyruvate dehydrogenase E1 component: aceE (QU592_19250).
2. 2-(alpha-Hydroxyethyl)thiamine diphosphate + Enzyme N6-(lipoyl)lysine <=> [Dihydrolipoyllysine-residue acetyltransferase] S-acetyldihydrolipoyllysine + Thiamin diphosphate (R03270, EC 1.2.4.1). Catalysed by pyruvate dehydrogenase E1 component: aceE.
3. [Dihydrolipoyllysine-residue acetyltransferase] S-acetyldihydrolipoyllysine <=> Acetyl-CoA + Enzyme N6-(dihydrolipoyl)lysine. Acetyl-CoA + Enzyme N6-(dihydrolipoyl)lysine <=> CoA + [Dihydrolipoyllysine-residue acetyltransferase] S-acetyldihydrolipoyllysine (R02569, EC 2.3.1.12). Catalysed by pyruvate dehydrogenase E2 component (dihydrolipoyllysine-residue acetyltransferase): sucB (QU592_18840).
- Alternative to steps 1-3: Pyruvate => Acetyl-CoA. Pyruvate + CoA + NAD+ <=> Acetyl-CoA + CO2 + NADH + H+ (R00209, EC 1.2.1.104). Catalysed by pyruvate dehydrogenase E1 component: aceE; dihydrolipoyl dehydrogenase: lpdA (QU592_04755), lpdA (QU592_16815); pyruvate dehydrogenase E2 component (dihydrolipoyllysine-residue acetyltransferase): sucB. Alternatively: 2 Reduced ferredoxin + Acetyl-CoA + CO2 + 2 H+ <=> 2 Oxidized ferredoxin + Pyruvate + CoA (R01196, EC 1.2.7.11). Catalysed by 2-oxoglutarate/2-oxoacid ferredoxin oxidoreductase subunit alpha: QU592_20395; 2-oxoglutarate/2-oxoacid ferredoxin oxidoreductase subunit beta: QU592_20390.
4. Enzyme N6-(dihydrolipoyl)lysine <=> Enzyme N6-(lipoyl)lysine. Enzyme N6-(dihydrolipoyl)lysine + NAD+ <=> Enzyme N6-(lipoyl)lysine + NADH + H+ (R07618, EC 1.8.1.4). Catalysed by dihydrolipoyl dehydrogenase: lpdA.

Further reactions
- alpha-D-Glucose <=> beta-D-Glucose (R01602, EC 5.1.3.3). Catalysed by aldose 1-epimerase: QU592_03755.
- beta-D-Glucose => beta-D-Glucose 6-phosphate. ATP + beta-D-Glucose <=> ADP + beta-D-Glucose 6-phosphate (R01600, EC 2.7.1.2). Catalysed by glucokinase: QU592_06325.
- beta-D-Glucose => beta-D-Glucose 6-phosphate. Polyphosphate + beta-D-Glucose <=> Polyphosphate + beta-D-Glucose 6-phosphate (R02187, EC 2.7.1.63). Catalysed by polyphosphate glucokinase: QU592_13200.
- alpha-D-Glucose 6-phosphate <=> beta-D-Glucose 6-phosphate (R02739, EC 5.3.1.9). Catalysed by glucose-6-phosphate isomerase: pgi.
- alpha-D-Glucose 6-phosphate <=> beta-D-Fructose 6-phosphate (R02740, EC 5.3.1.9). Catalysed by glucose-6-phosphate isomerase: pgi.
- D-Fructose 6-phosphate <=> D-Fructose 1,6-bisphosphate. Diphosphate + D-Fructose 6-phosphate <=> Orthophosphate + D-Fructose 1,6-bisphosphate (R00764, EC 2.7.1.90). Catalysed by ATP-dependent phosphofructokinase / diphosphate-dependent phosphofructokinase: QU592_11030.
- Acetate => Acetyl-CoA. ATP + Acetate + CoA <=> AMP + Diphosphate + Acetyl-CoA (R00235, EC 6.2.1.1). Catalysed by acetyl-CoA synthetase: QU592_02255, QU592_25670, acs (QU592_28250).
- Acetaldehyde <=> Acetate. Acetaldehyde + NAD+ + H2O <=> Acetate + NADH + H+ (R00710, EC 1.2.1.3). Catalysed by aldehyde dehydrogenase (NAD+): QU592_01355, QU592_01435, QU592_02660, QU592_02705, QU592_10405, QU592_11905, QU592_12975, QU592_14245, QU592_21280, QU592_21330, QU592_26590.
- Acetaldehyde <=> Acetate. Acetaldehyde + NADP+ + H2O <=> Acetate + NADPH + H+ (R00711, EC 1.2.1.-). Catalysed by aldehyde dehydrogenase: QU592_07190.
- (S)-Lactate <=> Pyruvate. (S)-Lactate + NAD+ <=> Pyruvate + NADH + H+ (R00703, EC 1.1.1.27). Catalysed by L-lactate dehydrogenase: QU592_05665.
- Ethanol <=> Acetaldehyde. Ethanol + NADP+ <=> Acetaldehyde + NADPH + H+ (R00746, EC 1.1.1.2). Catalysed by alcohol dehydrogenase (NADP+): QU592_10775.
- Ethanol <=> Acetaldehyde. Ethanol + NAD+ <=> Acetaldehyde + NADH + H+ (R00754, EC 1.1.1.1). Catalysed by alcohol dehydrogenase: QU592_09610; S-(hydroxymethyl)glutathione dehydrogenase / alcohol dehydrogenase: QU592_00895, QU592_26625; alcohol dehydrogenase, propanol-preferring: QU592_16905, QU592_19850.
- D-Glucose 1-phosphate <=> alpha-D-Glucose 6-phosphate (R00959, EC 5.4.2.2). Catalysed by phosphoglucomutase: pgm (QU592_09995).
- D-Glucose => alpha-D-Glucose 6-phosphate. Protein N(pi)-phospho-L-histidine + D-Glucose <=> Protein histidine + alpha-D-Glucose 6-phosphate (R02738, EC 2.7.1.199). Catalysed by sugar PTS system EIIA component: QU592_09930.
- Salicin => Salicin 6-phosphate. Protein N(pi)-phospho-L-histidine + Salicin <=> Protein histidine + Salicin 6-phosphate (R04394, EC 2.7.1.-). Catalysed by sugar PTS system EIIA component: QU592_09930.
- Arbutin => Arbutin 6-phosphate. Protein N(pi)-phospho-L-histidine + Arbutin <=> Protein histidine + Arbutin 6-phosphate (R05132, EC 2.7.1.-). Catalysed by sugar PTS system EIIA component: QU592_09930.

Modules complete in this genome
- Glycolysis, core module involving three-carbon compounds (M00002)
- Gluconeogenesis, oxaloacetate => fructose-6P (M00003)
- Glycolysis (Embden-Meyerhof pathway), glucose => pyruvate (M00001)
- Pyruvate oxidation, pyruvate => acetyl-CoA (M00307)
